Riboflavin biosynthesis in Stemphylium lycopersici

Class: Cofactor biosynthesis. Proteins placed by automatic annotation (unreviewed entries).

Sub-pathway: 2-hydroxy-3-oxobutyl phosphate from D-ribulose 5-phosphate
Step 1 of 1: 3,4-dihydroxy-2-butanone-4-phosphate synthase (EC 4.1.99.12). Genes: DDE83_000061 (A0A364NGW7)
  D-ribulose 5-phosphate = (2S)-2-hydroxy-3-oxobutyl phosphate + formate + H(+) [RHEA:18457]

Sub-pathway: riboflavin from 2-hydroxy-3-oxobutyl phosphate and 5-amino-6-(D-ribitylamino)uracil
Step 1 of 2: 6,7-dimethyl-8-ribityllumazine synthase (EC 2.5.1.78). Genes: DDE83_003878 (A0A364N636)
  (2S)-2-hydroxy-3-oxobutyl phosphate + 5-amino-6-(D-ribitylamino)uracil = 6,7-dimethyl-8-(1-D-ribityl)lumazine + phosphate + 2 H2O + H(+) [RHEA:26152]
